L-arabinan degradation in Mycena sanguinolenta

Class: Glycan metabolism. Proteins placed by automatic annotation (unreviewed entries).

Other members. Genes: MSAN_02383100 (A0A8H6X4B3), MSAN_02383000 (A0A8H6X4B6), MSAN_02053200 (A0A8H6XJ15), MSAN_01360300 (A0A8H6YDD1), MSAN_00613000 (A0A8H6YZC7), MSAN_00489000 (A0A8H6ZBV1), MSAN_00492100 (A0A8H6ZBX1), MSAN_00314500 (A0A8H6ZCE6), MSAN_00000100 (A0A8H6ZDU4), MSAN_00090300 (A0A8H6ZI48), MSAN_02462900 (A0A8H7CAL8), MSAN_02255100 (A0A8H7CHP7), MSAN_01805100 (A0A8H7CQP1), MSAN_01024700 (A0A8H7D9D0)
